# RNA polymerase - Phocoena sinus (vaquita)
KEGG pathway psiu03020
Organism: Phocoena sinus (vaquita) (Eukaryotes > Animals > Mammals > Artiodactyla)
Projected from a reference pathway through KEGG orthologs, so not all of it need apply to this organism.
Class: Genetic Information Processing > Transcription

[Genes]
  POLR1A (116764418): LOW QUALITY PROTEIN: DNA-directed RNA polymerase I subunit RPA1 [K02999; EC 2.7.7.6]
  POLR1H (116761904): DNA-directed RNA polymerase I subunit RPA12 [K03000]
  POLR1B (116764180): DNA-directed RNA polymerase I subunit RPA2 isoform X1 [K03002; EC 2.7.7.6]
  116753520: DNA-directed RNA polymerase I subunit RPA43 [K03004]
  POLR1F (116759650): DNA-directed RNA polymerase I subunit RPA43 [K03004]
  POLR1E (116755386): DNA-directed RNA polymerase I subunit RPA49 [K03005]
  POLR2A (116745535): DNA-directed RNA polymerase II subunit RPB1 [K03006; EC 2.7.7.6]
  POLR2L (116757494): DNA-directed RNA polymerases I, II, and III subunit RPABC5 [K03007]
  POLR2J (116739739): DNA-directed RNA polymerase II subunit RPB11 [K03008]
  POLR2K (116742367): DNA-directed RNA polymerases I, II, and III subunit RPABC4 [K03009]
  116753439: DNA-directed RNA polymerases I, II, and III subunit RPABC4 [K03009]
  POLR2B (116754789): DNA-directed RNA polymerase II subunit RPB2 isoform X1 [K03010; EC 2.7.7.6]
  POLR2C (116744677): DNA-directed RNA polymerase II subunit RPB3 [K03011]
  POLR2D (116757065): DNA-directed RNA polymerase II subunit RPB4 [K03012]
  POLR2E (116750626): DNA-directed RNA polymerases I, II, and III subunit RPABC1 [K03013]
  POLR2F (116760252): DNA-directed RNA polymerases I, II, and III subunit RPABC2 [K03014]
  POLR2G (116758762): DNA-directed RNA polymerase II subunit RPB7 [K03015]
  POLR2H (116753614): DNA-directed RNA polymerases I, II, and III subunit RPABC3 [K03016]
  POLR2I (116744637): DNA-directed RNA polymerase II subunit RPB9 [K03017]
  POLR3A (116741691): LOW QUALITY PROTEIN: DNA-directed RNA polymerase III subunit RPC1 [K03018; EC 2.7.7.6]
  POLR3K (116739970): DNA-directed RNA polymerase III subunit RPC11 [K03019]
  POLR1D (116743235): DNA-directed RNA polymerases I and III subunit RPAC2 [K03020]
  POLR3B (116760817): DNA-directed RNA polymerase III subunit RPC2 [K03021; EC 2.7.7.6]
  POLR3H (116760378): DNA-directed RNA polymerase III subunit RPC8 [K03022]
  POLR3C (116746330): DNA-directed RNA polymerase III subunit RPC3 [K03023]
  POLR3G (116750384): DNA-directed RNA polymerase III subunit RPC7 [K03024]
  POLR3GL (116753108): DNA-directed RNA polymerase III subunit RPC7 [K03024]
  POLR3F (116740196): DNA-directed RNA polymerase III subunit RPC6 [K03025]
  POLR3D (116755919): DNA-directed RNA polymerase III subunit RPC4 [K03026]
  POLR1C (116761974): DNA-directed RNA polymerases I and III subunit RPAC1 [K03027]
  POLR3E (116740224): DNA-directed RNA polymerase III subunit RPC5 [K14721]
  POLR2M (116748449): DNA-directed RNA polymerase II subunit GRINL1A [K21987]
  CRCP (116739771): DNA-directed RNA polymerase III subunit RPC9 [K25304]
  POLR1G (116743617): DNA-directed RNA polymerase I subunit RPA34 [K25436]
